Isopentenyl diphosphate biosynthesis via mevalonate pathway in Thiomicrospira cyclica ALM1

Class: Isoprenoid biosynthesis. Proteins placed by automatic annotation (unreviewed entries).

Other members. Genes: Thicy_1412 (F6DA43), Thicy_1413 (F6DA44)
